Pentose phosphate pathway in Desulfovibrio psychrotolerans

Class: Carbohydrate degradation. Proteins placed by automatic annotation (unreviewed entries).

Sub-pathway: D-glyceraldehyde 3-phosphate and beta-D-fructose 6-phosphate from D-ribose 5-phosphate and D-xylulose 5-phosphate (non-oxidative stage)
Step 2 of 3: transaldolase (EC 2.2.1.2). Genes: tal (DSM19430T_01670, A0A7J0BP62)
  D-sedoheptulose 7-phosphate + D-glyceraldehyde 3-phosphate = D-erythrose 4-phosphate + beta-D-fructose 6-phosphate [RHEA:17053]

Sub-pathway: D-ribulose 5-phosphate from D-glucose 6-phosphate (oxidative stage)
Step 1 of 3: glucose-6-phosphate dehydrogenase (NADP(+)) (EC 1.1.1.49); glucose-6-phosphate dehydrogenase [NAD(P)(+)] (EC 1.1.1.363). Genes: zwf (DSM19430T_25900, A0A7J0BW10)
  D-glucose 6-phosphate + NADP(+) = 6-phospho-D-glucono-1,5-lactone + NADPH + H(+) [RHEA:15841]
Step 2 of 3: 6-phosphogluconolactonase (EC 3.1.1.31). Genes: pgl (DSM19430T_08240, A0A7J0BR46)
  6-phospho-D-glucono-1,5-lactone + H2O = 6-phospho-D-gluconate + H(+) [RHEA:12556]

Not placed at a step:
Other members. Genes: DSM19430T_25910 (A0A7J0BW18)
